Vitamins and Cofactor Biosynthesis in Desulfobacter curvatus DSM 3379
Subsystem of EMBL GEMs Desulfobacter curvatus DSM 3379, a genome-scale metabolic model of Desulfobacter curvatus DSM 3379. It holds 6 reactions and 4 genes.
The model file names no subsystems; reactions are grouped by the subsystem or pathway that their identifiers have in BiGG, VMH, KEGG or MetaCyc, so a group may be only a fragment of its pathway.

1. Hydroxymethylpyrimidine kinase (CTP)
   4-Amino-5-hydroxymethyl-2-methylpyrimidine + CTP => 4-Amino-2-methyl-5-phosphomethylpyrimidine + CDP + H+  (cytosol)
   Genes: WP_020586272.1

2. Hydroxymethylpyrimidine kinase (UTP)
   4-Amino-5-hydroxymethyl-2-methylpyrimidine + UTP => 4-Amino-2-methyl-5-phosphomethylpyrimidine + H+ + UDP  (cytosol)
   Genes: WP_020586272.1

3. Hydroxymethylpyrimidine kinase (GTP)
   4-Amino-5-hydroxymethyl-2-methylpyrimidine + GTP => 4-Amino-2-methyl-5-phosphomethylpyrimidine + GDP + H+  (cytosol)
   Genes: WP_020586272.1

4. 2C-methyl-D-erythritol 2,4 cyclodiphosphate dehydratase
   2-C-methyl-D-erythritol 2,4-cyclodiphosphate + H+ + Ferredoxin (reduced form 4:2) => 1-hydroxy-2-methyl-2-(E)-butenyl 4-diphosphate + H2O + Ferredoxin (oxidized form 4:2)  (cytosol)
   Genes: WP_020589343.1

5. 5,10-methylenetetrahydrofolate reductase (FADH2), EC 1.7.99.5
   Flavin adenine dinucleotide reduced + H+ + 5,10-Methylenetetrahydrofolate => 5-Methyltetrahydrofolate + Flavin adenine dinucleotide oxidized  (cytosol)
   Genes: WP_020587677.1

6. Phosphopantothenate-cysteine ligase, EC 6.3.2.5
   D-4'-Phosphopantothenate + CTP + L-Cysteine => N-((R)-4-Phosphopantothenoyl)-L-cysteine + CDP + H+ + Phosphate  (cytosol)
   Genes: WP_020587606.1

Genes: WP_020586272.1, WP_020589343.1, WP_020587677.1, WP_020587606.1